Vancomycin resistance - Paucilactobacillus nenjiangensis
KEGG pathway lnn01502
Organism: Paucilactobacillus nenjiangensis (Prokaryotes > Bacteria > Bacilli > Paucilactobacillus)
Derived from the reference map by orthology, which does not show that the pathway is active here.
Class: Human Diseases > Drug resistance: antimicrobial

[Genes]
* F0161_00725: M15 family metallopeptidase [K08641; EC 3.4.13.22]
* F0161_09345: M15 family metallopeptidase [K08641; EC 3.4.13.22]
* F0161_08420: D-alanine--D-alanine ligase [K01921; EC 6.3.2.4]
* F0161_09715: alanine racemase [K01775; EC 5.1.1.1]
* F0161_09730: UDP-N-acetylmuramoyl-tripeptide--D-alanyl-D-alanine ligase [K01929; EC 6.3.2.10]
* F0161_07740: phospho-N-acetylmuramoyl-pentapeptide-transferase [K01000; EC 2.7.8.13]
* murG (F0161_07730): undecaprenyldiphospho-muramoylpentapeptide beta-N-acetylglucosaminyltransferase [K02563; EC 2.4.1.227]
